A KEGG organism pathway
Organism: Arcanobacterium haemolyticum (Prokaryotes > Bacteria > Actinomycetota > Arcanobacterium)
Genes are placed on KEGG's reference pathway by orthology. The organism may not use every step.

[Reaction sequence 1]
Step 1: IMP => Xanthosine 5'-phosphate. IMP + NAD+ + H2O <=> Xanthosine 5'-phosphate + NADH + H+ (R01130, EC 1.1.1.205). Catalysed by IMP dehydrogenase: Arch_1320, Arch_1325.
Step 2: Xanthosine 5'-phosphate => GMP. ATP + Xanthosine 5'-phosphate + Ammonia <=> AMP + Diphosphate + GMP (R01230, EC 6.3.5.2). Catalysed by GMP synthase (glutamine-hydrolysing): Arch_1307. Alternatively: ATP + Xanthosine 5'-phosphate + L-Glutamine + H2O <=> AMP + Diphosphate + GMP + L-Glutamate (R01231, EC 6.3.5.2). Catalysed by GMP synthase (glutamine-hydrolysing): Arch_1307.
Step 3: GMP <=> GDP. ATP + GMP <=> ADP + GDP (R00332, EC 2.7.4.8). Catalysed by guanylate kinase: Arch_0853.
Step 4: GDP <=> GTP. ATP + GDP <=> ADP + GTP (R00330, EC 2.7.4.6). Catalysed by nucleoside-diphosphate kinase: Arch_0555.

[Reaction sequence 2]
Step 1: IMP => N6-(1,2-Dicarboxyethyl)-AMP. GTP + IMP + L-Aspartate <=> GDP + Orthophosphate + N6-(1,2-Dicarboxyethyl)-AMP (R01135, EC 6.3.4.4). Catalysed by adenylosuccinate synthase: Arch_1178.
Step 2: N6-(1,2-Dicarboxyethyl)-AMP => AMP. N6-(1,2-Dicarboxyethyl)-AMP <=> Fumarate + AMP (R01083, EC 4.3.2.2). Catalysed by adenylosuccinate lyase: Arch_1177.
Step 3: AMP <=> ADP. ATP + AMP <=> 2 ADP (R00127, EC 2.7.4.3). Catalysed by adenylate kinase: Arch_1367.
Step 4: ADP <=> ATP. ATP + NDP <=> ADP + Nucleoside triphosphate (R00331, EC 2.7.4.6). Catalysed by nucleoside-diphosphate kinase: Arch_0555.

[Reaction sequence 3]
Step 1: ADP => dADP. dADP + Thioredoxin disulfide + H2O <=> Thioredoxin + ADP (R02017, EC 1.17.4.1). Catalysed by ribonucleoside-diphosphate reductase alpha chain: Arch_0117; ribonucleoside-diphosphate reductase beta chain: Arch_0119.
Step 2: dADP <=> dATP. ATP + dADP <=> ADP + dATP (R01137, EC 2.7.4.6). Catalysed by nucleoside-diphosphate kinase: Arch_0555.
Step 3: New starting compound: GDP => dGDP. dGDP + Thioredoxin disulfide + H2O <=> GDP + Thioredoxin (R02019, EC 1.17.4.1). Catalysed by ribonucleoside-diphosphate reductase alpha chain: Arch_0117; ribonucleoside-diphosphate reductase beta chain: Arch_0119.
Step 4: dGDP <=> dGTP. ATP + dGDP <=> ADP + dGTP (R01857, EC 2.7.4.6). Catalysed by nucleoside-diphosphate kinase: Arch_0555.
Step 5: New starting compound: CDP => dCDP. dCDP + Thioredoxin disulfide + H2O <=> Thioredoxin + CDP (R02024, EC 1.17.4.1). Catalysed by ribonucleoside-diphosphate reductase alpha chain: Arch_0117; ribonucleoside-diphosphate reductase beta chain: Arch_0119.
Step 6: dCDP => dCTP. ATP + dCDP <=> ADP + dCTP (R02326, EC 2.7.4.6). Catalysed by nucleoside-diphosphate kinase: Arch_0555.
Step 7: New starting compound: UDP => dUDP. dUDP + Thioredoxin disulfide + H2O <=> Thioredoxin + UDP (R02018, EC 1.17.4.1). Catalysed by ribonucleoside-diphosphate reductase alpha chain: Arch_0117; ribonucleoside-diphosphate reductase beta chain: Arch_0119.
Step 8: dUDP => dUTP. ATP + dUDP <=> ADP + dUTP (R02331, EC 2.7.4.6). Catalysed by nucleoside-diphosphate kinase: Arch_0555.

[Reaction sequence 4 (genes listed for only part of it)]
Step 1: AMP => IMP. Reaction R00181. No gene is listed for this step.
Step 2: IMP => Inosine. IMP + H2O <=> Inosine + Orthophosphate (R01126, EC 3.1.3.5). Catalysed by 5'-nucleotidase: Arch_0203, Arch_0239; 5'-nucleotidase: Arch_1216; 5'-nucleotidase / UDP-sugar diphosphatase: Arch_0025.
Step 3: From the substrate of step 1: AMP => Adenosine. AMP + H2O <=> Adenosine + Orthophosphate (R00183, EC 3.1.3.5). Catalysed by 5'-nucleotidase: Arch_0203, Arch_0239; 5'-nucleotidase: Arch_1216; 5'-nucleotidase / UDP-sugar diphosphatase: Arch_0025.
Step 4: Adenosine => Inosine. Adenosine + H2O <=> Inosine + Ammonia (R01560, EC 3.5.4.4). Catalysed by adenosine deaminase: Arch_1408; purine-nucleoside/S-methyl-5'-thioadenosine phosphorylase / adenosine deaminase: Arch_0678.
Step 5: Inosine <=> Hypoxanthine. Inosine + Orthophosphate <=> Hypoxanthine + alpha-D-Ribose 1-phosphate (R01863, EC 2.4.2.1). Catalysed by purine-nucleoside phosphorylase: Arch_1262; purine-nucleoside phosphorylase: Arch_1005; purine-nucleoside/S-methyl-5'-thioadenosine phosphorylase / adenosine deaminase: Arch_0678.
Step 6: Hypoxanthine => Xanthine. Reaction R01768 or R01769. No gene is listed for this step.
Step 7: Xanthine => Urate. Reaction R02103 or R02107. No gene is listed for this step.

[Reaction sequence 5 (genes listed for only part of it)]
Step 1: GMP => Guanosine. GMP + H2O <=> Guanosine + Orthophosphate (R01227, EC 3.1.3.5). Catalysed by 5'-nucleotidase: Arch_0203, Arch_0239; 5'-nucleotidase: Arch_1216; 5'-nucleotidase / UDP-sugar diphosphatase: Arch_0025.
Step 2: Guanosine <=> Guanine. Guanosine + Orthophosphate <=> Guanine + alpha-D-Ribose 1-phosphate (R02147, EC 2.4.2.1). Catalysed by purine-nucleoside phosphorylase: Arch_1262; purine-nucleoside phosphorylase: Arch_1005; purine-nucleoside/S-methyl-5'-thioadenosine phosphorylase / adenosine deaminase: Arch_0678.
Step 3: Guanine => Xanthine. Reaction R01676. No gene is listed for this step.
Step 4: Xanthine => Urate. Reaction R02103 or R02107. No gene is listed for this step.

[Further reactions]
5-Carboxyamino-1-(5-phospho-D-ribosyl)imidazole <=> 1-(5-Phospho-D-ribosyl)-5-amino-4-imidazolecarboxylate (R07405, EC 5.4.99.18). Catalysed by 5-(carboxyamino)imidazole ribonucleotide mutase: Arch_0791.
1-(5-Phospho-D-ribosyl)-5-amino-4-imidazolecarboxylate <=> 1-(5'-Phosphoribosyl)-5-amino-4-(N-succinocarboxamide)-imidazole. ATP + 1-(5-Phospho-D-ribosyl)-5-amino-4-imidazolecarboxylate + L-Aspartate <=> ADP + Orthophosphate + 1-(5'-Phosphoribosyl)-5-amino-4-(N-succinocarboxamide)-imidazole (R04591, EC 6.3.2.6). Catalysed by phosphoribosylaminoimidazole-succinocarboxamide synthase: Arch_0201.
1-(5'-Phosphoribosyl)-5-amino-4-(N-succinocarboxamide)-imidazole <=> 1-(5'-Phosphoribosyl)-5-amino-4-imidazolecarboxamide. 1-(5'-Phosphoribosyl)-5-amino-4-(N-succinocarboxamide)-imidazole <=> Fumarate + 1-(5'-Phosphoribosyl)-5-amino-4-imidazolecarboxamide (R04559, EC 4.3.2.2). Catalysed by adenylosuccinate lyase: Arch_1177.
D-Ribose 5-phosphate => 5-Phospho-alpha-D-ribose 1-diphosphate. ATP + D-Ribose 5-phosphate <=> AMP + 5-Phospho-alpha-D-ribose 1-diphosphate (R01049, EC 2.7.6.1). Catalysed by ribose-phosphate pyrophosphokinase: Arch_1520.
1-(5'-Phosphoribosyl)-5-amino-4-imidazolecarboxamide <=> 5-Amino-4-imidazolecarboxyamide. 1-(5'-Phosphoribosyl)-5-amino-4-imidazolecarboxamide + Diphosphate <=> 5-Amino-4-imidazolecarboxyamide + 5-Phospho-alpha-D-ribose 1-diphosphate (R04378, EC 2.4.2.7). Catalysed by adenine phosphoribosyltransferase: Arch_0827.
Adenine <=> Deoxyadenosine. Deoxyadenosine + Orthophosphate <=> Adenine + 2-Deoxy-D-ribose 1-phosphate (R02557, EC 2.4.2.1). Catalysed by purine-nucleoside phosphorylase: Arch_1262; purine-nucleoside phosphorylase: Arch_1005.
dAMP <=> dADP. ATP + dAMP <=> ADP + dADP (R01547, EC 2.7.4.3). Catalysed by adenylate kinase: Arch_1367.
dAMP <=> Deoxyadenosine. dAMP + H2O <=> Deoxyadenosine + Orthophosphate (R02088, EC 3.1.3.5). Catalysed by 5'-nucleotidase: Arch_0203, Arch_0239; 5'-nucleotidase: Arch_1216; 5'-nucleotidase / UDP-sugar diphosphatase: Arch_0025.
Deoxyadenosine => Deoxyinosine. Deoxyadenosine + H2O <=> Deoxyinosine + Ammonia (R02556, EC 3.5.4.4). Catalysed by adenosine deaminase: Arch_1408.
Deoxyinosine <=> Hypoxanthine. Deoxyinosine + Orthophosphate <=> Hypoxanthine + 2-Deoxy-D-ribose 1-phosphate (R02748, EC 2.4.2.1). Catalysed by purine-nucleoside phosphorylase: Arch_1262; purine-nucleoside phosphorylase: Arch_1005.
AMP <=> Adenine. AMP + Diphosphate <=> Adenine + 5-Phospho-alpha-D-ribose 1-diphosphate (R00190, EC 2.4.2.7). Catalysed by adenine phosphoribosyltransferase: Arch_0827.
Adenosine <=> Adenine. Adenosine + Orthophosphate <=> Adenine + alpha-D-Ribose 1-phosphate (R01561, EC 2.4.2.1). Catalysed by purine-nucleoside phosphorylase: Arch_1262; purine-nucleoside phosphorylase: Arch_1005; purine-nucleoside/S-methyl-5'-thioadenosine phosphorylase / adenosine deaminase: Arch_0678.
Xanthosine 5'-phosphate => Xanthosine. Xanthosine 5'-phosphate + H2O <=> Xanthosine + Orthophosphate (R02719, EC 3.1.3.5). Catalysed by 5'-nucleotidase: Arch_0203, Arch_0239; 5'-nucleotidase: Arch_1216; 5'-nucleotidase / UDP-sugar diphosphatase: Arch_0025.
Xanthosine <=> Xanthine. Xanthosine + Orthophosphate <=> Xanthine + alpha-D-Ribose 1-phosphate (R02297, EC 2.4.2.1). Catalysed by purine-nucleoside phosphorylase: Arch_1262; purine-nucleoside phosphorylase: Arch_1005.
ATP => 3',5'-Cyclic AMP. ATP <=> 3',5'-Cyclic AMP + Diphosphate (R00089, EC 4.6.1.1). Catalysed by adenylate cyclase: Arch_1430.
ATP => dATP. ATP + Formate <=> dATP + CO2 + H2O (R11634, EC 1.1.98.6). Catalysed by ribonucleoside-triphosphate reductase (formate): Arch_1707.
GMP => IMP. IMP + Ammonia + NADP+ <=> GMP + NADPH + H+ (R01134, EC 1.7.1.7). Catalysed by GMP reductase: Arch_1179.
dGTP => dGMP. dGTP + H2O <=> dGMP + Diphosphate (R01855, EC 3.6.1.-). Catalysed by XTP/dITP diphosphohydrolase: Arch_1109.
dGMP <=> Deoxyguanosine. dGMP + H2O <=> Deoxyguanosine + Orthophosphate (R01968, EC 3.1.3.5). Catalysed by 5'-nucleotidase: Arch_0203, Arch_0239; 5'-nucleotidase: Arch_1216; 5'-nucleotidase / UDP-sugar diphosphatase: Arch_0025.
dGMP <=> dGDP. ATP + dGMP <=> ADP + dGDP (R02090, EC 2.7.4.8). Catalysed by guanylate kinase: Arch_0853.
N6-Succino-2-amino-2'-deoxyadenylate => dZMP. N6-Succino-2-amino-2'-deoxyadenylate <=> dZMP + Fumarate (R12851, EC 4.3.2.2). Catalysed by adenylosuccinate lyase: Arch_1177.
dZMP => dZDP. dZMP + ATP <=> dZDP + ADP (R12852, EC 2.7.4.8). Catalysed by guanylate kinase: Arch_0853.
dZDP => dZTP. dZDP + ATP <=> dZTP + ADP (R12853, EC 2.7.4.6). Catalysed by nucleoside-diphosphate kinase: Arch_0555.
Deoxyguanosine <=> Guanine. Deoxyguanosine + Orthophosphate <=> Guanine + 2-Deoxy-D-ribose 1-phosphate (R01969, EC 2.4.2.1). Catalysed by purine-nucleoside phosphorylase: Arch_1262; purine-nucleoside phosphorylase: Arch_1005.
dGTP => Deoxyguanosine. dGTP + H2O <=> Deoxyguanosine + Triphosphate (R01856, EC 3.1.5.1). Catalysed by dGTPase: Arch_0696.
GTP => Guanosine 3'-diphosphate 5'-triphosphate. ATP + GTP <=> AMP + Guanosine 3'-diphosphate 5'-triphosphate (R00429, EC 2.7.6.5). Catalysed by GTP diphosphokinase / guanosine-3',5'-bis(diphosphate) 3'-diphosphatase: Arch_0828.
Guanosine 3'-diphosphate 5'-triphosphate <=> Guanosine 3',5'-bis(diphosphate). Guanosine 3'-diphosphate 5'-triphosphate + H2O <=> Guanosine 3',5'-bis(diphosphate) + Orthophosphate (R03409, EC 3.6.1.11, 3.6.1.40). Catalysed by exopolyphosphatase / guanosine-5'-triphosphate,3'-diphosphate pyrophosphatase: Arch_1513.
Guanosine 3',5'-bis(diphosphate) <=> GDP. Guanosine 3',5'-bis(diphosphate) + H2O <=> GDP + Diphosphate (R00336, EC 3.1.7.2). Catalysed by GTP diphosphokinase / guanosine-3',5'-bis(diphosphate) 3'-diphosphatase: Arch_0828.
GTP => 3',5'-Cyclic GMP. GTP <=> 3',5'-Cyclic GMP + Diphosphate (R00434, EC 4.6.1.1). Catalysed by adenylate cyclase: Arch_1430.
GTP => dGTP. GTP + Formate <=> dGTP + CO2 + H2O (R11633, EC 1.1.98.6). Catalysed by ribonucleoside-triphosphate reductase (formate): Arch_1707.
IDP <=> ITP. ATP + IDP <=> ADP + ITP (R00722, EC 2.7.4.6). Catalysed by nucleoside-diphosphate kinase: Arch_0555.
ITP => IMP. ITP + H2O <=> IMP + Diphosphate (R00720, EC 3.6.1.66). Catalysed by XTP/dITP diphosphohydrolase: Arch_1109.
alpha-D-Ribose 1-phosphate <=> D-Ribose 5-phosphate (R01057, EC 5.4.2.2). Catalysed by phosphoglucomutase: Arch_0131.
XTP => Xanthosine 5'-phosphate. XTP + H2O <=> Xanthosine 5'-phosphate + Diphosphate (R02720, EC 3.6.1.66). Catalysed by XTP/dITP diphosphohydrolase: Arch_1109.
dIDP <=> dITP. ATP + dIDP <=> ADP + dITP (R03530, EC 2.7.4.6). Catalysed by nucleoside-diphosphate kinase: Arch_0555.
dITP => 2'-Deoxyinosine 5'-phosphate. dITP + H2O <=> 2'-Deoxyinosine 5'-phosphate + Diphosphate (R03531, EC 3.6.1.66). Catalysed by XTP/dITP diphosphohydrolase: Arch_1109.

The pathway described above: Purine metabolism - Arcanobacterium haemolyticum
KEGG pathway ahe00230
Class: Metabolism > Nucleotide metabolism

[Modules complete in this genome]
Adenine ribonucleotide biosynthesis, IMP => ADP,ATP (M00049)
Guanine ribonucleotide biosynthesis, IMP => GDP,GTP (M00050)
Deoxyribonucleotide biosynthesis, ADP/GDP/CDP/UDP => dATP/dGTP/dCTP/dUTP (M00053)
PRPP biosynthesis, ribose-5P => PRPP (M00005)
